Pathway: Base excision repair - Caldicellulosiruptor acetigenus 6A
KEGG pathway clc03410
Organism: Caldicellulosiruptor acetigenus 6A (Prokaryotes > Bacteria > other Bacillota > Caldicellulosiruptor)
Projected from a reference pathway through KEGG orthologs, so not all of it need apply to this organism.
Class: Genetic Information Processing > Replication and repair

Base excision repair (BER) is the predominant DNA damage repair pathway for the processing of small base lesions, derived from oxidation and alkylation damages. BER is normally defined as DNA repair initiated by lesion-specific DNA glycosylases and completed by either of the two sub-pathways: short-patch BER where only one nucleotide is replaced and long-patch BER where 2-13 nucleotides are replaced. Each sub-pathway of BER relies on the formation of protein complexes that assemble at the site of the DNA lesion and facilitate repair in a coordinated fashion. This process of complex formation appears to provide an increase in specificity and efficiency to the BER pathway, thereby facilitating the maintenance of genome integrity by preventing the accumulation of highly toxic repair intermediates.

Genes
* Calla_0482: 8-oxoguanine DNA glycosylase domain-containing protein [K03660; EC 3.2.2.-, 4.2.99.18]
* Calla_0838: endonuclease III [K10773; EC 3.2.2.-, 4.2.99.18]
* Calla_1497: phage SPO1 DNA polymerase-related protein [K21929; EC 3.2.2.27]
* Calla_1112: Xylose isomerase domain-containing protein TIM barrel [K01151; EC 3.1.21.2]
* Calla_0811: DNA polymerase I [K02335; EC 2.7.7.7]
* Calla_0893: single-stranded-DNA-specific exonuclease RecJ [K07462; EC 3.1.-.-]
* Calla_1026: DNA ligase [K01972; EC 6.5.1.2]
